Regulon: PGSC0003DMG400032257 targets
Species: Solanum tuberosum
Database: PlantRegMap
Method: promoter motif matches that lie in conserved elements or pass the FunTFBS conservation filter

Targets with a functional binding site (FunTFBS) (16):
PGSC0003DMG400031808, PGSC0003DMG400010012, PGSC0003DMG400001160, PGSC0003DMG400017992, PGSC0003DMG400024520, PGSC0003DMG400025377, PGSC0003DMG402028807, PGSC0003DMG400021679, PGSC0003DMG400003877, PGSC0003DMG400004305, PGSC0003DMG402031123, PGSC0003DMG400027287, PGSC0003DMG400030180, PGSC0003DMG401002349, PGSC0003DMG400015321, PGSC0003DMG400022245

Targets with a motif in a conserved element (25):
PGSC0003DMG400000293, PGSC0003DMG400001844, PGSC0003DMG400002271, PGSC0003DMG400003627, PGSC0003DMG400005808, PGSC0003DMG400005920, PGSC0003DMG400006302, PGSC0003DMG400007148, PGSC0003DMG400007893, PGSC0003DMG400009531, PGSC0003DMG400010754, PGSC0003DMG400012720, PGSC0003DMG400013890, PGSC0003DMG400014268, PGSC0003DMG400016371, PGSC0003DMG400019653, PGSC0003DMG400025927, PGSC0003DMG400026263, PGSC0003DMG400031057, PGSC0003DMG400031221, PGSC0003DMG400033065, PGSC0003DMG401001710, PGSC0003DMG402014290, PGSC0003DMG402021159, PGSC0003DMG402025828
